# Non-alcoholic fatty liver disease - Miniopterus natalensis (Natal long-fingered bat)
KEGG pathway mna04932
Organism: Miniopterus natalensis (Natal long-fingered bat) (Eukaryotes > Animals > Mammals > Chiroptera)
Projected from a reference pathway through KEGG orthologs, so not all of it need apply to this organism.
Class: Human Diseases > Endocrine and metabolic disease

Interactions and regulation (reference wiring, genes placed by orthology)
  Key: -> activation, -| inhibition, => induced expression, =| repressed expression, --- binding, -+- dissociation, ..> indirect effect, -/- lost interaction, ... state change.
  TNF -> TNFRSF1A
  TNFRSF1A -> NFKB1/RELA (indirect effect)
  NFKB1/RELA => IL6
  IL6 -> IL6R
  IL6R => SOCS3 (indirect effect)
  SOCS3 -| IRS1/IRS2
  IRS1/IRS2 -> PIK3CB group (PIK3CB, PIK3CD, PIK3CA, PIK3R3, PIK3R1, PIK3R2)
  PIK3CB group -> AKT3/AKT2/AKT1 (indirect effect)
  AKT3/AKT2/AKT1 -| GSK3A/GSK3B (phosphorylation)
  INSR -> IRS1/IRS2
  LEP -> LEPR
  LEPR -> PRKAA2 group (PRKAA2, PRKAA1, PRKAB1, PRKAB2, PRKAG3, PRKAG2, PRKAG1) (indirect effect)
  D-Glucose -> MLXIPL/MLX/MLXIP
  MLXIPL/MLX/MLXIP => PKLR
  NR1H3 --- RXRA
  the complex of NR1H3 + RXRA => SREBF1
  ADIPOQ -> ADIPOR1/ADIPOR2
  ADIPOQ -> PPARA (indirect effect)
  ADIPOR1/ADIPOR2 -> PRKAA2 group (indirect effect)
  PPARA --- RXRA
  Fatty acid -> PPARA; CDC42/107540891 [CDC42]; RAC1; TNF; ERN1; EIF2AK3 (indirect effect)
  Fatty acid -> FASLG
  TNF -> MAPK8/MAPK9/MAPK10 (indirect effect)
  MAPK8/MAPK9/MAPK10 -> ITCH (phosphorylation)
  ITCH -> CASP8 (indirect effect)
  CASP8 -> BID
  BID -> CYCS/107533212 [CYC]/107536673 [CYC] (indirect effect)
  CYCS/107533212 [CYC]/107536673 [CYC] -> CASP3; CASP7 (indirect effect)
  RAC1 -> MAP3K11
  MAP3K11 -> MAPK8/MAPK9/MAPK10 (indirect effect)
  MAPK8/MAPK9/MAPK10 -> FOS/JUN
  CDC42/107540891 [CDC42] -> MAP3K11
  EIF2AK3 phosphorylates EIF2S1
  EIF2S1 -> ATF4
  ATF4 -> DDIT3
  DDIT3 -> BCL2L11
  BCL2L11 -> BAX
  ERN1 -> TRAF2; XBP1
  XBP1 => CEBPA
  TRAF2 -> MAP3K5; IKBKB
  MAP3K5 -> MAPK8/MAPK9/MAPK10
  IKBKB -> NFKB1/RELA
  NFKB1/RELA => IL1A/IL1B; TNF
  FASLG -> FAS
  FAS -> CASP8 (indirect effect)

Genes
  SDHA (107536555): succinate dehydrogenase [ubiquinone] flavoprotein subunit, mitochondrial [K00234; EC 1.3.5.1]
  SDHB (107539568): succinate dehydrogenase [ubiquinone] iron-sulfur subunit, mitochondrial [K00235; EC 1.3.5.1]
  SDHC (107535101): succinate dehydrogenase (ubiquinone) cytochrome b560 subunit [K00236]
  SDHD (107531311): succinate dehydrogenase (ubiquinone) membrane anchor subunit [K00237]
  UQCRFS1 (107535868): cytochrome b-c1 complex subunit Rieske, mitochondrial [K00411; EC 7.1.1.8]
  CYC1 (107539987): ubiquinol-cytochrome c reductase cytochrome c1 subunit [K00413]
  UQCRC1 (107529428): ubiquinol-cytochrome c reductase core subunit 1 [K00414]
  UQCRC2 (107544787): ubiquinol-cytochrome c reductase core subunit 2 [K00415]
  UQCRH (107526734): ubiquinol-cytochrome c reductase subunit 6 [K00416]
  UQCRB (107526155): ubiquinol-cytochrome c reductase subunit 7 [K00417]
  UQCRQ (107525429): ubiquinol-cytochrome c reductase subunit 8 [K00418]
  UQCR10 (107526245): ubiquinol-cytochrome c reductase subunit 9 [K00419]
  UQCR11 (107534585): ubiquinol-cytochrome c reductase subunit 10 [K00420]
  PIK3CB (107532628): phosphatidylinositol 4,5-bisphosphate 3-kinase catalytic subunit beta isoform isoform X1 [K00922; EC 2.7.1.153]
  PIK3CD (107538463): phosphatidylinositol 4,5-bisphosphate 3-kinase catalytic subunit delta isoform [K00922; EC 2.7.1.153]
  PIK3CA (107541106): phosphatidylinositol 4,5-bisphosphate 3-kinase catalytic subunit alpha isoform [K00922; EC 2.7.1.153]
  BAX (107531901): apoptosis regulator BAX isoform X1 [K02159]
  CASP3 (107535740): caspase-3 [K02187; EC 3.4.22.56]
  COX4I1 (107525138): cytochrome c oxidase subunit 4 isoform 1, mitochondrial [K02263]
  COX5A (107535180): cytochrome c oxidase subunit 5a [K02264]
  COX5B (107543928): cytochrome c oxidase subunit 5b [K02265]
  COX6A1 (107528502): cytochrome c oxidase subunit 6a [K02266]
  COX6C (107526132): cytochrome c oxidase subunit 6c [K02268]
  COX7B (107532759): cytochrome c oxidase subunit 7B, mitochondrial [K02271]
  COX7C (107535080): cytochrome c oxidase subunit 7c [K02272]
  COX8A (107539792): cytochrome c oxidase subunit 8 [K02273]
  NFKB1 (107545508): nuclear factor NF-kappa-B p105 subunit isoform X1 [K02580]
  PIK3R3 (107526728): phosphatidylinositol 3-kinase regulatory subunit gamma [K02649]
  PIK3R1 (107529317): phosphatidylinositol 3-kinase regulatory subunit alpha isoform X1 [K02649]
  PIK3R2 (107535325): phosphatidylinositol 3-kinase regulatory subunit beta [K02649]
  GSK3B (107527219): glycogen synthase kinase-3 beta isoform X1 [K03083; EC 2.7.11.26]
  TNF (107538974): tumor necrosis factor [K03156]
  TNFRSF1A (107544039): tumor necrosis factor receptor superfamily member 1A [K03158]
  TRAF2 (107536208): TNF receptor-associated factor 2 [K03173; EC 2.3.2.27]
  EIF2S1 (107545674): eukaryotic translation initiation factor 2 subunit 1 isoform X1 [K03237]
  NDUFS1 (107524706): NADH-ubiquinone oxidoreductase 75 kDa subunit, mitochondrial [K03934; EC 7.1.1.2]
  NDUFS2 (107535096): NADH dehydrogenase [ubiquinone] iron-sulfur protein 2, mitochondrial [K03935; EC 7.1.1.2]
  NDUFS3 (107530301): NADH dehydrogenase [ubiquinone] iron-sulfur protein 3, mitochondrial [K03936; EC 7.1.1.2]
  NDUFS4 (107527139): NADH dehydrogenase (ubiquinone) Fe-S protein 4 [K03937]
  NDUFS5 (107541682): NADH dehydrogenase (ubiquinone) Fe-S protein 5 [K03938]
  NDUFS6 (107536438): NADH dehydrogenase (ubiquinone) Fe-S protein 6 [K03939]
  NDUFS7 (107534569): NADH dehydrogenase [ubiquinone] iron-sulfur protein 7, mitochondrial isoform X1 [K03940; EC 7.1.1.2]
  NDUFS8 (107537416): NADH dehydrogenase [ubiquinone] iron-sulfur protein 8, mitochondrial [K03941; EC 7.1.1.2]
  NDUFV1 (107537435): NADH dehydrogenase [ubiquinone] flavoprotein 1, mitochondrial [K03942; EC 7.1.1.2]
  NDUFV2 (107533978): NADH dehydrogenase [ubiquinone] flavoprotein 2, mitochondrial [K03943; EC 7.1.1.2]
  NDUFV3 (107541255): NADH dehydrogenase (ubiquinone) flavoprotein 3 [K03944]
  NDUFA1 (107544459): NADH dehydrogenase (ubiquinone) 1 alpha subcomplex subunit 1 [K03945]
  NDUFA2 (107538019): NADH dehydrogenase (ubiquinone) 1 alpha subcomplex subunit 2 [K03946]
  NDUFA3 (107540461): NADH dehydrogenase (ubiquinone) 1 alpha subcomplex subunit 3 [K03947]
  COXFA4 (107541745): NADH dehydrogenase (ubiquinone) 1 alpha subcomplex subunit 4 [K03948]
  COXFA4L2 (107546145): NADH dehydrogenase (ubiquinone) 1 alpha subcomplex subunit 4 [K03948]
  NDUFA5 (107537362): NADH dehydrogenase (ubiquinone) 1 alpha subcomplex subunit 5 [K03949]
  NDUFA6 (107534966): NADH dehydrogenase (ubiquinone) 1 alpha subcomplex subunit 6 [K03950]
  NDUFA7 (107529899): NADH dehydrogenase (ubiquinone) 1 alpha subcomplex subunit 7 [K03951]
  NDUFA8 (107535463): NADH dehydrogenase (ubiquinone) 1 alpha subcomplex subunit 8 [K03952]
  NDUFA9 (107538925): NADH dehydrogenase (ubiquinone) 1 alpha subcomplex subunit 9 [K03953]
  NDUFA10 (107530036): NADH dehydrogenase (ubiquinone) 1 alpha subcomplex subunit 10 [K03954]
  NDUFAB1 (107544741): NADH dehydrogenase (ubiquinone) 1 alpha/beta subcomplex 1, acyl-carrier protein [K03955]
  NDUFA11 (107525744): NADH dehydrogenase (ubiquinone) 1 alpha subcomplex subunit 11 [K03956]
  NDUFB1 (107531597): NADH dehydrogenase (ubiquinone) 1 beta subcomplex subunit 1 [K03957]
  NDUFB2 (107531090): NADH dehydrogenase (ubiquinone) 1 beta subcomplex subunit 2 [K03958]
  NDUFB3 (107533940): NADH dehydrogenase (ubiquinone) 1 beta subcomplex subunit 3 [K03959]
  NDUFB4 (107527222): NADH dehydrogenase (ubiquinone) 1 beta subcomplex subunit 4 [K03960]
  NDUFB5 (107541115): NADH dehydrogenase (ubiquinone) 1 beta subcomplex subunit 5 [K03961]
  NDUFB6 (107545037): NADH dehydrogenase (ubiquinone) 1 beta subcomplex subunit 6 [K03962]
  NDUFB7 (107542370): NADH dehydrogenase (ubiquinone) 1 beta subcomplex subunit 7 [K03963]
  NDUFB8 (107542596): NADH dehydrogenase (ubiquinone) 1 beta subcomplex subunit 8 [K03964]
  NDUFB9 (107539525): NADH dehydrogenase (ubiquinone) 1 beta subcomplex subunit 9 [K03965]
  NDUFB10 (107533387): NADH dehydrogenase (ubiquinone) 1 beta subcomplex subunit 10 [K03966]
  NDUFC1 (107534919): NADH dehydrogenase (ubiquinone) 1 subunit C1 [K03967]
  NDUFC2 (107524435): NADH dehydrogenase (ubiquinone) 1 subunit C2 [K03968]
  ATF4 (107531265): cyclic AMP-dependent transcription factor ATF-4 [K04374]
  FOS (107533821): LOW QUALITY PROTEIN: proto-oncogene c-Fos [K04379]
  IL1A (107528654): interleukin-1 alpha [K04383]
  FASLG (107543787): tumor necrosis factor ligand superfamily member 6 [K04389]
  FAS (107543257): tumor necrosis factor receptor superfamily member 6 [K04390]
  RAC1 (107537599): LOW QUALITY PROTEIN: ras-related C3 botulinum toxin substrate 1 [K04392]
  CDC42 (107538414): cell division control protein 42 homolog isoform X1 [K04393]
  107540891: cell division control protein 42 homolog [K04393]
  CASP7 (107536472): caspase-7 [K04397; EC 3.4.22.60]
  CASP8 (107533931): caspase-8 [K04398; EC 3.4.22.61]
  MAP3K11 (107533546): mitogen-activated protein kinase kinase kinase 11 [K04419; EC 2.7.11.25]
  MAP3K5 (107530984): mitogen-activated protein kinase kinase kinase 5 [K04426; EC 2.7.11.25]
  MAPK8 (107527953): mitogen-activated protein kinase 8 isoform X1 [K04440; EC 2.7.11.24]
  MAPK9 (107528432): mitogen-activated protein kinase 9 isoform X1 [K04440; EC 2.7.11.24]
  MAPK10 (107537133): mitogen-activated protein kinase 10 isoform X1 [K04440; EC 2.7.11.24]
  MAPK12 (107536041): mitogen-activated protein kinase 12 [K04441; EC 2.7.11.24]
  MAPK11 (107536051): mitogen-activated protein kinase 11 [K04441; EC 2.7.11.24]
  MAPK13 (107545565): mitogen-activated protein kinase 13 [K04441; EC 2.7.11.24]
  MAPK14 (107545613): mitogen-activated protein kinase 14 isoform X1 [K04441; EC 2.7.11.24]
  JUN (107536966): transcription factor AP-1 [K04448]
  DDIT3 (107546204): DNA damage-inducible transcript 3 protein [K04452]
  AKT3 (107528331): RAC-gamma serine/threonine-protein kinase isoform X1 [K04456; EC 2.7.11.1]
  AKT2 (107534199): RAC-beta serine/threonine-protein kinase isoform X1 [K04456; EC 2.7.11.1]
  AKT1 (107542383): RAC-alpha serine/threonine-protein kinase [K04456; EC 2.7.11.1]
  IL1B (107528631): interleukin-1 beta [K04519]
  INSR (107540632): insulin receptor [K04527; EC 2.7.10.1]
  SOCS3 (107532035): suppressor of cytokine signaling 3 [K04696]
  BID (107537702): LOW QUALITY PROTEIN: BH3-interacting domain death agonist [K04726]
  RELA (107533544): transcription factor p65 [K04735]
  IL6R (107543721): interleukin-6 receptor subunit alpha [K05055]
  LEPR (107533557): leptin receptor isoform X1 [K05062]
  IL6 (107540295): interleukin-6 [K05405]
  LEP (107537334): leptin [K05424]
  ITCH (107537192): E3 ubiquitin-protein ligase Itchy homolog [K05632; EC 2.3.2.26]
  IRS2 (107530378): LOW QUALITY PROTEIN: insulin receptor substrate 2 [K07187]
  SREBF1 (107524542): sterol regulatory element-binding protein 1 isoform X1 [K07197]
  PRKAA2 (107530645): 5'-AMP-activated protein kinase catalytic subunit alpha-2 [K07198; EC 2.7.11.31]
  PRKAA1 (107545893): 5'-AMP-activated protein kinase catalytic subunit alpha-1 [K07198; EC 2.7.11.31]
  PRKAB1 (107528511): 5'-AMP-activated protein kinase subunit beta-1 isoform X1 [K07199]
  PRKAB2 (107543870): 5'-AMP-activated protein kinase subunit beta-2 [K07199]
  PRKAG3 (107524851): 5'-AMP-activated protein kinase subunit gamma-3 [K07200]
  PRKAG2 (107524897): 5'-AMP-activated protein kinase subunit gamma-2 isoform X1 [K07200]
  PRKAG1 (107528241): 5'-AMP-activated protein kinase subunit gamma-1 isoform X1 [K07200]
  IKBKB (107523913): inhibitor of nuclear factor kappa-B kinase subunit beta isoform X1 [K07209; EC 2.7.11.10]
  PPARA (107544345): peroxisome proliferator-activated receptor alpha isoform X1 [K07294]
  ADIPOQ (107527423): adiponectin [K07296]
  ADIPOR1 (107536010): adiponectin receptor protein 1 [K07297]
  ADIPOR2 (107546463): adiponectin receptor protein 2 [K07297]
  RXRA (107524613): retinoic acid receptor RXR-alpha [K08524]
  PPARG (107534765): peroxisome proliferator-activated receptor gamma [K08530]
  NR1H3 (107530308): oxysterols receptor LXR-alpha isoform X1 [K08536]
  107533212: cytochrome c [K08738]
  107536673: cytochrome c [K08738]
  CYCS (107540285): cytochrome c [K08738]
  GSK3A (107534159): glycogen synthase kinase-3 alpha [K08822; EC 2.7.11.26]
  ERN1 (107530680): serine/threonine-protein kinase/endoribonuclease IRE1 [K08852; EC 2.7.11.1, 3.1.26.-]
  EIF2AK3 (107528720): eukaryotic translation initiation factor 2-alpha kinase 3 isoform X1 [K08860; EC 2.7.11.1]
  XBP1 (107526248): LOW QUALITY PROTEIN: X-box-binding protein 1 [K09027]
  CEBPA (107543384): CCAAT/enhancer-binding protein alpha [K09055]
  MLXIPL (107526579): LOW QUALITY PROTEIN: carbohydrate-responsive element-binding protein [K09113]
  MLX (107528933): max-like protein X isoform X1 [K09113]
  MLXIP (107541837): MLX-interacting protein [K09113]
  CXCL8 (107534494): interleukin-8 [K10030]
  NDUFB11 (107541449): NADH dehydrogenase (ubiquinone) 1 beta subcomplex subunit 11 [K11351]
  NDUFA12 (107544115): NADH dehydrogenase (ubiquinone) 1 alpha subcomplex subunit 12 [K11352]
  NDUFA13 (107535361): NADH dehydrogenase (ubiquinone) 1 alpha subcomplex subunit 13 [K11353]
  PKLR (107543786): pyruvate kinase PKLR [K12406; EC 2.7.1.40]
  TGFB1 (107534176): transforming growth factor beta-1 [K13375]
  IRS1 (107525521): LOW QUALITY PROTEIN: insulin receptor substrate 1 [K16172]
  BCL2L11 (107539638): bcl-2-like protein 11 isoform X1 [K16341]
